Organism: Mycolicibacterium bacteremicum. Proteins placed by automatic annotation (unreviewed entries).

Sub-pathway: D-ribose 5-phosphate from beta-D-ribopyranose
Step 2 of 2: ribokinase (EC 2.7.1.15). Genes: rbsK (BST17_05550, A0A1W9Z2A3)
  D-ribose + ATP = D-ribose 5-phosphate + ADP + H(+) [RHEA:13697]

Pathway: D-ribose degradation (carbohydrate metabolism) in Mycolicibacterium bacteremicum.
